XMP biosynthesis via de novo pathway in Dasyornis broadbenti

Class: Purine metabolism. Proteins placed by automatic annotation (unreviewed entries).

Sub-pathway: XMP from IMP
Step 1 of 1: IMP dehydrogenase (EC 1.1.1.205). Genes: Impdh2 (DASBRO_R01662, A0A7K6I7W8), Impdh1a (DASBRO_R03002, A0A7K6IBB0)
  IMP + NAD(+) + H2O = XMP + NADH + H(+) [RHEA:11708]
